Pathway: Nitrotoluene degradation - Erythrobacter litoralis DSM 8509
KEGG pathway elq00633
Organism: Erythrobacter litoralis DSM 8509 (Prokaryotes > Bacteria > Alphaproteobacteria > Erythrobacter)
The steps and any description are KEGG's general ones. This genome's genes are matched to them by orthology.
Class: Metabolism > Xenobiotics biodegradation and metabolism

Reactions:
Trinitrotoluene => 4-Hydroxylamino-2,6-dinitrotoluene. Trinitrotoluene + 2 NADPH + 2 H+ <=> 4-Hydroxylamino-2,6-dinitrotoluene + 2 NADP+ + H2O (R08014, EC 1.-.-.-). Catalysed by N-ethylmaleimide reductase: Ga0102493_11397.
Trinitrotoluene => 4-Hydroxylamino-2,6-dinitrotoluene. Trinitrotoluene + 2 NADH + 2 H+ <=> 4-Hydroxylamino-2,6-dinitrotoluene + 2 NAD+ + H2O (R08017, EC 1.-.-.-). Catalysed by N-ethylmaleimide reductase: Ga0102493_11397.
Trinitrotoluene => 2-Hydroxylamino-4,6-dinitrotoluene. Trinitrotoluene + 2 NADH + 2 H+ <=> 2-Hydroxylamino-4,6-dinitrotoluene + 2 NAD+ + H2O (R08042, EC 1.-.-.-). Catalysed by N-ethylmaleimide reductase: Ga0102493_11397.
